# 8 > 2 > 2 > 10 > 2

Organism: Solanum tuberosum
Source: MapMan bin assignment (Mercator4 v7, UniTato)

Genes assigned to this bin (1):
- Soltu.DM.08G026700

Identifier: 8.2.2.10.2
Parent bin: Secondary metabolism > phenolics biosynthesis > flavonoid biosynthesis > anthocyanidins
